One subsystem of EMBL GEMs Devriesea agamarum IMP2, a genome-scale metabolic model of Devriesea agamarum IMP2: 5 reactions and 2 genes.
The model file names no subsystems; reactions are grouped by the subsystem or pathway that their identifiers have in BiGG, VMH, KEGG or MetaCyc, so a group may be only a fragment of its pathway.

- (R)-2,3-Dihydroxy-3-methylpentanoate -> H2O + R 2 Oxo 3 methylpentanoate in the cytosol. Dihydroxy acid dehydratase  2 3 dihydroxy 3 methylpentanoate, no gene assigned.
- H2O + L-Isoleucine + Nicotinamide adenine dinucleotide <-> H+ + Nicotinamide adenine dinucleotide - reduced + Ammonium + R 2 Oxo 3 methylpentanoate in the cytosol. Isoleucine dehydrogenase (EC 1.4.1.20, 1.4.1.9), no gene assigned.
- H2O + 4-Imidazolone-5-propanoate -> N-Formimidoyl-L-glutamate in the cytosol. Imidazolonepropionase (EC 3.5.2, 3.5.2.7), encoded by WP_058235115.1.
- Carbamoyl phosphate + L Ornithine <-> L-Citrulline + H+ + Phosphate in the cytosol. Ornithine carbamoyltransferase (EC 2.1.3.3), no gene assigned.
- 2-Oxoglutarate + L Ornithine -> L-Glutamate + L-Glutamate 5-semialdehyde in the cytosol. Ornithine transaminase (EC 2.6.1.13), encoded by WP_084252892.1.

Subsystem: Amino acids and related molecules